Pathway: Histidine metabolism - Aquipseudomonas alcaligenes
KEGG pathway palc00340
Organism: Aquipseudomonas alcaligenes (Prokaryotes > Bacteria > other Gammaproteobacteria > Aquipseudomonas)
Derived from the reference map by orthology, which does not show that the pathway is active here.
Only part of this genome's gene assignments is listed here.
Class: Metabolism > Amino acid metabolism

[Histidine biosynthesis, PRPP => histidine (module M00026, complete in this genome)]
Step 1: 5-Phospho-alpha-D-ribose 1-diphosphate <=> 1-(5-Phospho-D-ribosyl)-ATP. 1-(5-Phospho-D-ribosyl)-ATP + Diphosphate <=> ATP + 5-Phospho-alpha-D-ribose 1-diphosphate (R01071, EC 2.4.2.17). Catalysed by ATP phosphoribosyltransferase: hisG (A0T30_05685); ATP phosphoribosyltransferase regulatory subunit: hisZ (A0T30_04930).
Step 2: 1-(5-Phospho-D-ribosyl)-ATP => Phosphoribosyl-AMP. 1-(5-Phospho-D-ribosyl)-ATP + H2O <=> Phosphoribosyl-AMP + Diphosphate (R04035, EC 3.6.1.31). Catalysed by phosphoribosyl-ATP pyrophosphohydrolase: A0T30_04250.
Step 3: Phosphoribosyl-AMP => 5-(5-Phospho-D-ribosylaminoformimino)-1-(5-phosphoribosyl)-imidazole-4-carboxamide. Phosphoribosyl-AMP + H2O <=> 5-(5-Phospho-D-ribosylaminoformimino)-1-(5-phosphoribosyl)-imidazole-4-carboxamide (R04037, EC 3.5.4.19). Catalysed by phosphoribosyl-AMP cyclohydrolase: hisI (A0T30_04255).
Step 4: 5-(5-Phospho-D-ribosylaminoformimino)-1-(5-phosphoribosyl)-imidazole-4-carboxamide <=> N-(5'-Phospho-D-1'-ribulosylformimino)-5-amino-1-(5''-phospho-D-ribosyl)-4-imidazolecarboxamide (R04640, EC 5.3.1.16). Catalysed by phosphoribosylformimino-5-aminoimidazole carboxamide ribotide isomerase: A0T30_00135.
Step 5: N-(5'-Phospho-D-1'-ribulosylformimino)-5-amino-1-(5''-phospho-D-ribosyl)-4-imidazolecarboxamide => D-erythro-1-(Imidazol-4-yl)glycerol 3-phosphate. N-(5'-Phospho-D-1'-ribulosylformimino)-5-amino-1-(5''-phospho-D-ribosyl)-4-imidazolecarboxamide + L-Glutamine <=> D-erythro-1-(Imidazol-4-yl)glycerol 3-phosphate + 1-(5'-Phosphoribosyl)-5-amino-4-imidazolecarboxamide + L-Glutamate (R04558, EC 4.3.2.10). Catalysed by imidazole glycerol-phosphate synthase subunit HisF: A0T30_00130; imidazole glycerol-phosphate synthase subunit HisH: hisH (A0T30_00145).
Step 6: D-erythro-1-(Imidazol-4-yl)glycerol 3-phosphate => 3-(Imidazol-4-yl)-2-oxopropyl phosphate. D-erythro-1-(Imidazol-4-yl)glycerol 3-phosphate <=> 3-(Imidazol-4-yl)-2-oxopropyl phosphate + H2O (R03457, EC 4.2.1.19). Catalysed by imidazoleglycerol-phosphate dehydratase: A0T30_00150.
Step 7: 3-(Imidazol-4-yl)-2-oxopropyl phosphate <=> L-Histidinol phosphate. L-Histidinol phosphate + 2-Oxoglutarate <=> 3-(Imidazol-4-yl)-2-oxopropyl phosphate + L-Glutamate (R03243, EC 2.6.1.9). Catalysed by histidinol-phosphate aminotransferase: A0T30_05695, A0T30_15200.
Step 8: L-Histidinol phosphate => L-Histidinol. L-Histidinol phosphate + H2O <=> L-Histidinol + Orthophosphate (R03013, EC 3.1.3.15). Catalysed by histidinol-phosphatase: A0T30_03095, A0T30_15950.
Step 9: L-Histidinol => L-Histidinal. L-Histidinol + NAD+ <=> L-Histidinal + NADH + H+ (R03012, EC 1.1.1.23). Catalysed by histidinol dehydrogenase: A0T30_05690.
Step 10: L-Histidinal => L-Histidine. L-Histidinal + H2O + NAD+ <=> L-Histidine + NADH + H+ (R01163, EC 1.1.1.23). Catalysed by histidinol dehydrogenase: A0T30_05690.

[Histidine degradation, histidine => N-formiminoglutamate => glutamate (module M00045, complete in this genome)]
Step 1: L-Histidine => Urocanate. L-Histidine <=> Urocanate + Ammonia (R01168, EC 4.3.1.3). Catalysed by histidine ammonia-lyase: A0T30_04495, A0T30_18405.
Step 2: Urocanate => 4-Imidazolone-5-propanoate. 4-Imidazolone-5-propanoate <=> Urocanate + H2O (R02914, EC 4.2.1.49). Catalysed by urocanate hydratase: A0T30_18410.
Step 3: 4-Imidazolone-5-propanoate => N-Formimino-L-glutamate. 4-Imidazolone-5-propanoate + H2O <=> N-Formimino-L-glutamate (R02288, EC 3.5.2.7). Catalysed by imidazolonepropionase: A0T30_18420.
Step 4: N-Formimino-L-glutamate => N-Formyl-L-glutamate. Reaction R02286.
Step 5: N-Formyl-L-glutamate => L-Glutamate. Reaction R00525.
  Alternative to steps 4-5: N-Formimino-L-glutamate => L-Glutamate. N-Formimino-L-glutamate + H2O <=> L-Glutamate + Formamide (R02285, EC 3.5.3.8). Catalysed by formiminoglutamase: A0T30_18415.

[Further reactions]
  L-Glutamate + L-Cysteine => gamma-L-Glutamyl-L-cysteine. ATP + L-Glutamate + L-Cysteine <=> ADP + Orthophosphate + gamma-L-Glutamyl-L-cysteine (R00894, EC 6.3.2.2). Catalysed by glutamate---cysteine ligase: A0T30_03370.

[Modules complete in this genome]
  Histidine biosynthesis, PRPP => histidine (M00026)
  Histidine degradation, histidine => N-formiminoglutamate => glutamate (M00045)
